MapMan bin: Phytohormone action > abscisic acid > biosynthesis
Species: Carica papaya
Database: MapMan bin assignment (PLAZA 5.0)
Identifier: 11.1.1
Parent bin: Phytohormone action > abscisic acid
Child terms with annotated genes: Phytohormone action > abscisic acid > biosynthesis > zeaxanthin epoxidase (ABA1) (1); Phytohormone action > abscisic acid > biosynthesis > neoxanthin synthase (ABA4) (1); Phytohormone action > abscisic acid > biosynthesis > neoxanthin biosynthesis cofactor (NXD1) (1); Phytohormone action > abscisic acid > biosynthesis > neoxanthin cleavage protein (2); Phytohormone action > abscisic acid > biosynthesis > xanthoxin oxidase (ABA2) (1); Phytohormone action > abscisic acid > biosynthesis > xanthoxin oxidase molybdopterin sulfurase (ABA3) (1); Phytohormone action > abscisic acid > biosynthesis > abscisic aldehyde oxidase (3)

Phytohormone action > abscisic acid > biosynthesis > zeaxanthin epoxidase (ABA1) (1):
- Cpa.g.sc55.146

Phytohormone action > abscisic acid > biosynthesis > neoxanthin synthase (ABA4) (1):
Cpa.g.sc282.10

Phytohormone action > abscisic acid > biosynthesis > neoxanthin biosynthesis cofactor (NXD1) (1):
- Cpa.g.sc498.3

Phytohormone action > abscisic acid > biosynthesis > neoxanthin cleavage protein (2):
- Cpa.g.sc77.99
- Cpa.g.sc246.3

Phytohormone action > abscisic acid > biosynthesis > xanthoxin oxidase (ABA2) (1):
Cpa.g.sc875.2

Phytohormone action > abscisic acid > biosynthesis > xanthoxin oxidase molybdopterin sulfurase (ABA3) (1):
- Cpa.g.sc67.56

Phytohormone action > abscisic acid > biosynthesis > abscisic aldehyde oxidase (3):
- Cpa.g.sc103.95
- Cpa.g.sc103.93
- Cpa.g.sc103.92
